Coenzyme A biosynthesis in Enterococcus florum

Class: Cofactor biosynthesis. Proteins placed by automatic annotation (unreviewed entries).

Sub-pathway: CoA from (R)-pantothenate
Step 1 of 5: pantothenate kinase (EC 2.7.1.33). Genes: coaA (NRIC_21510, A0A4P5P8R9)
  (R)-pantothenate + ATP = (R)-4'-phosphopantothenate + ADP + H(+) [RHEA:16373]
Step 4 of 5: pantetheine-phosphate adenylyltransferase (EC 2.7.7.3). Genes: coaD (NRIC_24590, A0A4P5PEI5)
  (R)-4'-phosphopantetheine + ATP + H(+) = 3'-dephospho-CoA + diphosphate [RHEA:19801]
Step 5 of 5: dephospho-CoA kinase (EC 2.7.1.24). Genes: coaE (NRIC_24120, A0A4P5PE07)
  3'-dephospho-CoA + ATP = ADP + CoA + H(+) [RHEA:18245]
